# DNA damage response > DNA damage sensing and signalling > DNA damage response regulator (SOG1)

Organism: Digitaria exilis
Source: MapMan bin assignment (PLAZA 5.0)

Genes assigned to this bin (2):
- Dexi4A01G0010960
- Dexi4B01G0011220

Identifier: 14.1.2
Parent bin: DNA damage response > DNA damage sensing and signalling
